Organism: Phyllostachys edulis
Source: MapMan bin assignment (PLAZA 5.0)

Indole-3-acetic acid-amido synthetase (10):
PH02Gene39601, PH02Gene17808, PH02Gene48836, PH02Gene25971, PH02Gene03928, PH02Gene00755, PH02Gene24166, PH02Gene34630, PH02Gene24636, PH02Gene13076

Indole-3-acetic acid carboxyl methyltransferase (2):
PH02Gene17531, PH02Gene43953

SAM dependent carboxyl methyltransferase (2):
PH02Gene20568, PH02Gene00383

Indole-3-acetic acid dioxygenase (2):
PH02Gene18551, PH02Gene03293

MapMan bin: Phytohormone action > auxin > conjugation and degradation
Identifier: 11.2.3
Parent bin: Phytohormone action > auxin
Child terms with annotated genes: Phytohormone action > auxin > conjugation and degradation > indole-3-acetic acid-amido synthetase (10); Phytohormone action > auxin > conjugation and degradation > indole-3-acetic acid carboxyl methyltransferase (MES17) (2); Phytohormone action > auxin > conjugation and degradation > SAM dependent carboxyl methyltransferase (IAMT1) (2); Phytohormone action > auxin > conjugation and degradation > indole-3-acetic acid dioxygenase (2)
